Pathway: Benzoate degradation - Rhizobium johnstonii
KEGG pathway rle00362
Organism: Rhizobium johnstonii (Prokaryotes > Bacteria > Alphaproteobacteria > Rhizobium)
Projected from a reference pathway through KEGG orthologs, so not all of it need apply to this organism.
Class: Metabolism > Xenobiotics biodegradation and metabolism

## Catechol ortho-cleavage, catechol => 3-oxoadipate (module M00568, partly present)
(1) Catechol => cis,cis-Muconate. Catechol + Oxygen <=> cis,cis-Muconate (R00817, EC 1.13.11.1). Catalysed by catechol 1,2-dioxygenase: pRL120093, pRL120214.
(2) cis,cis-Muconate <=> (S)-5-Oxo-2,5-dihydrofuran-2-acetate. Reaction R06989. No gene is listed for this step.
(3) (S)-5-Oxo-2,5-dihydrofuran-2-acetate <=> 2-Oxo-2,3-dihydrofuran-5-acetate. Reaction R06990. No gene is listed for this step.
(4) 2-Oxo-2,3-dihydrofuran-5-acetate => 3-Oxoadipate. 2-Oxo-2,3-dihydrofuran-5-acetate + H2O <=> 3-Oxoadipate (R02991, EC 3.1.1.24). Catalysed by 3-oxoadipate enol-lactonase: pRL110089.

## Further reactions
Cyclohexane-1-carboxylate => trans-4-Hydroxycyclohexanecarboxylate. Cyclohexane-1-carboxylate + 2 Reduced ferredoxin + Oxygen + 2 H+ <=> trans-4-Hydroxycyclohexanecarboxylate + 2 Oxidized ferredoxin + H2O (R13327, EC 1.14.15.40). Catalysed by 3-phenylpropionate/trans-cinnamate dioxygenase ferredoxin reductase component: pRL110620, RL1498; ferredoxin, 2Fe-2S: fdxB2 (RL2652).
Catechol => 2-Hydroxymuconate semialdehyde. Catechol + Oxygen <=> 2-Hydroxymuconate semialdehyde (R00816, EC 1.13.11.2). Catalysed by catechol 2,3-dioxygenase: RL1365.
2-Hydroxymuconate <=> gamma-Oxalocrotonate (R03966, EC 5.3.2.6). Catalysed by 4-oxalocrotonate tautomerase: pRL110135, pRL110578.
gamma-Oxalocrotonate => 2-Hydroxy-2,4-pentadienoate. gamma-Oxalocrotonate <=> 2-Hydroxy-2,4-pentadienoate + CO2 (R02602, EC 4.1.1.77). Catalysed by 2-oxo-3-hexenedioate decarboxylase: pRL120704.
2-Maleylacetate => 3-Oxoadipate. 3-Oxoadipate + NAD+ <=> 2-Maleylacetate + NADH + H+ (R02988, EC 1.3.1.32). Catalysed by maleylacetate reductase: tftE2 (pRL120100), tftE1 (pRL120215).
3-Oxoadipate => 3-Oxoadipyl-CoA. Succinyl-CoA + 3-Oxoadipate <=> Succinate + 3-Oxoadipyl-CoA (R02990, EC 2.8.3.6). Catalysed by 3-oxoadipate CoA-transferase, alpha subunit: pcaI (pRL110287); 3-oxoadipate CoA-transferase, beta subunit: pcaJ (pRL110288).
3-Oxoadipyl-CoA => Succinyl-CoA + Acetyl-CoA. Succinyl-CoA + Acetyl-CoA <=> CoA + 3-Oxoadipyl-CoA (R00829, EC 2.3.1.174). Catalysed by 3-oxoadipyl-CoA thiolase: pcaF (pRL110289).
2-Maleylacetate => 3-Oxoadipate. 3-Oxoadipate + NADP+ <=> 2-Maleylacetate + NADPH + H+ (R02989, EC 1.3.1.32). Catalysed by maleylacetate reductase: tftE2, tftE1.
3,4-Dihydroxybenzoate => 3-Carboxy-cis,cis-muconate. 3,4-Dihydroxybenzoate + Oxygen <=> 3-Carboxy-cis,cis-muconate (R01631, EC 1.13.11.3). Catalysed by protocatechuate 3,4-dioxygenase, alpha subunit: pcaG (pRL110086); protocatechuate 3,4-dioxygenase, beta subunit: pcaH1 (pRL110087).
3-Carboxy-cis,cis-muconate => 2-Carboxy-2,5-dihydro-5-oxofuran-2-acetate. 2-Carboxy-2,5-dihydro-5-oxofuran-2-acetate <=> 3-Carboxy-cis,cis-muconate (R03307, EC 5.5.1.2). Catalysed by 3-carboxy-cis,cis-muconate cycloisomerase: pRL110085.
2-Carboxy-2,5-dihydro-5-oxofuran-2-acetate <=> 2-Oxo-2,3-dihydrofuran-5-acetate. 2-Carboxy-2,5-dihydro-5-oxofuran-2-acetate <=> 2-Oxo-2,3-dihydrofuran-5-acetate + CO2 (R03470, EC 4.1.1.44). Catalysed by 4-carboxymuconolactone decarboxylase: pRL90120, pcaC (pRL110088), RL2355.
Parapyruvate => Pyruvate. Parapyruvate <=> 2 Pyruvate (R00008, EC 4.1.3.17). Catalysed by 4-hydroxy-4-methyl-2-oxoglutarate aldolase: RL2851, pRL100424.
4-Hydroxybenzoate <=> 3,4-Dihydroxybenzoate. 4-Hydroxybenzoate + Oxygen + NADPH + H+ <=> 3,4-Dihydroxybenzoate + NADP+ + H2O (R01298, EC 1.14.13.2). Catalysed by p-hydroxybenzoate 3-monooxygenase: pobA (RL3905).
3-Hydroxypimeloyl-CoA => 3-Oxopimeloyl-CoA. 3-Hydroxypimeloyl-CoA + NAD+ <=> 3-Oxopimeloyl-CoA + NADH + H+ (R05305, EC 1.1.1.35). Catalysed by 3-hydroxyacyl-CoA dehydrogenase / enoyl-CoA hydratase / 3-hydroxybutyryl-CoA epimerase: RL0594.
Glutaryl-CoA => Crotonoyl-CoA. Glutaryl-CoA + Electron-transferring flavoprotein <=> Crotonoyl-CoA + Reduced electron-transferring flavoprotein + CO2 (R02488, EC 1.3.8.6). Catalysed by glutaryl-CoA dehydrogenase: pRL110386.
Crotonoyl-CoA => (S)-3-Hydroxybutanoyl-CoA. (S)-3-Hydroxybutanoyl-CoA <=> Crotonoyl-CoA + H2O (R03026, EC 4.2.1.17). Catalysed by enoyl-CoA hydratase: RL0373; 3-hydroxyacyl-CoA dehydrogenase / enoyl-CoA hydratase / 3-hydroxybutyryl-CoA epimerase: RL0594.
(S)-3-Hydroxybutanoyl-CoA => Acetoacetyl-CoA. (S)-3-Hydroxybutanoyl-CoA + NADP+ <=> Acetoacetyl-CoA + NADPH + H+ (R01976, EC 1.1.1.157). Catalysed by 3-hydroxybutyryl-CoA dehydrogenase: hbdA (RL4321).
Acetoacetyl-CoA => Acetyl-CoA. 2 Acetyl-CoA <=> CoA + Acetoacetyl-CoA (R00238, EC 2.3.1.9). Catalysed by acetyl-CoA C-acetyltransferase: phaA (RL4621), pRL120369, pRL100301, RL0592.
2-Pyrone-4,6-dicarboxylate => (1E)-4-Oxobut-1-ene-1,2,4-tricarboxylate. 2-Pyrone-4,6-dicarboxylate + H2O <=> (1E)-4-Oxobut-1-ene-1,2,4-tricarboxylate (R04277, EC 3.1.1.57). Catalysed by 2-pyrone-4,6-dicarboxylate lactonase: ligI (pRL120277).
(1E)-4-Oxobut-1-ene-1,2,4-tricarboxylate => 4-Carboxy-4-hydroxy-2-oxoadipate. 4-Carboxy-4-hydroxy-2-oxoadipate <=> (1E)-4-Oxobut-1-ene-1,2,4-tricarboxylate + H2O (R04478, EC 4.2.1.83). Catalysed by 4-oxalmesaconate hydratase: ligJ (pRL120276); 4-oxalomesaconate hydratase: RL2853.
4-Carboxy-4-hydroxy-2-oxoadipate <=> Oxaloacetate + Pyruvate (R00350, EC 4.1.3.17). Catalysed by 4-hydroxy-4-methyl-2-oxoglutarate aldolase: RL2851, pRL100424.
(1E)-4-Oxobut-1-ene-1,2,4-tricarboxylate <=> (1E,3E)-4-Hydroxybuta-1,3-diene-1,2,4-tricarboxylate (R07839, EC 5.3.2.8). Catalysed by 4-oxalomesaconate tautomerase: RL2850.
3-Sulfocatechol => 2-Hydroxymuconate. 3-Sulfocatechol + Oxygen + H2O <=> 2-Hydroxymuconate + Sulfite (R07795, EC 1.13.11.2). Catalysed by catechol 2,3-dioxygenase: RL1365.
2,6-Dihydroxybenzoate => Resorcinol. 2,6-Dihydroxybenzoate <=> Resorcinol + CO2 (R11353, EC 4.1.1.103). Catalysed by gamma-resorcylate decarboxylase: pRL120216.
Resorcinol => Benzene-1,2,4-triol. Resorcinol + FADH2 + Oxygen <=> Benzene-1,2,4-triol + FAD + H2O (R11348, EC 1.14.14.27). Catalysed by resorcinol 4-hydroxylase (FADH2): pRL120217.
